Organism: Homo sapiens
Evidence: text mining, prediction, high-throughput screens or automatic expansion of pathway diagrams; not curated as such by hand

Text-mined or predicted regulation:
1. Transcription factors without a cited paper, each regulates transcription of [this gene product]: CEBPA, CTCF, EGR1, ESR1, HNF4A, STAT1, TFAP2C, ZNF263 [PAZAR, DoRothEA confidence D]

Target: IL17B
Identifier: Q9UHF5
Protein name: Interleukin-17B